Pathway: Valine, leucine and isoleucine degradation - Echinicola marina
KEGG pathway emai00280
Organism: Echinicola marina (Prokaryotes > Bacteria > Bacteroidota > Echinicola)
Derived from the reference map by orthology, which does not show that the pathway is active here.
Class: Metabolism > Amino acid metabolism

## Propanoyl-CoA metabolism, propanoyl-CoA => succinyl-CoA (module M00741, partly present)
1. Propanoyl-CoA => (S)-Methylmalonyl-CoA. ATP + Propanoyl-CoA + HCO3- <=> ADP + Orthophosphate + (S)-Methylmalonyl-CoA (R01859, EC 6.4.1.3). Catalysed by propionyl-CoA carboxylase beta subunit: KZP23_00760.
2. (S)-Methylmalonyl-CoA <=> (R)-Methylmalonyl-CoA. (R)-Methylmalonyl-CoA <=> (S)-Methylmalonyl-CoA (R02765, EC 5.1.99.1). Catalysed by methylmalonyl-CoA/ethylmalonyl-CoA epimerase: mce (KZP23_00415).
3. (R)-Methylmalonyl-CoA <=> Succinyl-CoA (R00833, EC 5.4.99.2). Catalysed by methylmalonyl-CoA mutase: scpA (KZP23_22960).

## Further reactions
* L-Leucine <=> 4-Methyl-2-oxopentanoate. L-Leucine + 2-Oxoglutarate <=> 4-Methyl-2-oxopentanoate + L-Glutamate (R01090, EC 2.6.1.42). Catalysed by branched-chain amino acid aminotransferase: KZP23_08290, KZP23_11020.
* 4-Methyl-2-oxopentanoate + Thiamin diphosphate => 3-Methyl-1-hydroxybutyl-ThPP. 4-Methyl-2-oxopentanoate + Thiamin diphosphate <=> 3-Methyl-1-hydroxybutyl-ThPP + CO2 (R07601, EC 1.2.4.4). Catalysed by 2-oxoisovalerate dehydrogenase E1 component: KZP23_08720.
* 3-Methyl-1-hydroxybutyl-ThPP + Enzyme N6-(lipoyl)lysine <=> [Dihydrolipoyllysine-residue (2-methylpropanoyl)transferase] S-(3-methylbutanoyl)dihydrolipoyllysine + Thiamin diphosphate (R07602, EC 1.2.4.4). Catalysed by 2-oxoisovalerate dehydrogenase E1 component: KZP23_08720.
* Enzyme N6-(dihydrolipoyl)lysine => Enzyme N6-(lipoyl)lysine. Enzyme N6-(dihydrolipoyl)lysine + NAD+ <=> Enzyme N6-(lipoyl)lysine + NADH + H+ (R07618, EC 1.8.1.4). Catalysed by dihydrolipoyl dehydrogenase: lpdA (KZP23_04060), lpdA (KZP23_22605).
* 3-Methylcrotonyl-CoA => 3-Methylglutaconyl-CoA. ATP + 3-Methylcrotonyl-CoA + HCO3- <=> ADP + Orthophosphate + 3-Methylglutaconyl-CoA (R04138, EC 6.4.1.4). Catalysed by 3-methylcrotonyl-CoA carboxylase beta subunit: KZP23_00540.
* (S)-3-Hydroxy-3-methylglutaryl-CoA => Acetoacetate. (S)-3-Hydroxy-3-methylglutaryl-CoA <=> Acetyl-CoA + Acetoacetate (R01360, EC 4.1.3.4). Catalysed by hydroxymethylglutaryl-CoA lyase: KZP23_20685.
* L-Leucine <=> 4-Methyl-2-oxopentanoate. L-Leucine + H2O + NAD+ <=> 4-Methyl-2-oxopentanoate + Ammonia + NADH + H+ (R01088, EC 1.4.1.9). Catalysed by leucine dehydrogenase: KZP23_08945.
* 3-Methyl-2-oxobutanoic acid + Thiamin diphosphate => 2-Methyl-1-hydroxypropyl-ThPP. 3-Methyl-2-oxobutanoic acid + Thiamin diphosphate <=> 2-Methyl-1-hydroxypropyl-ThPP + CO2 (R07599, EC 1.2.4.4). Catalysed by 2-oxoisovalerate dehydrogenase E1 component: KZP23_08720.
* 2-Methyl-1-hydroxypropyl-ThPP + Enzyme N6-(lipoyl)lysine <=> [Dihydrolipoyllysine-residue (2-methylpropanoyl)transferase] S-(2-methylpropanoyl)dihydrolipoyllysine + Thiamin diphosphate (R07600, EC 1.2.4.4). Catalysed by 2-oxoisovalerate dehydrogenase E1 component: KZP23_08720.
* (S)-3-Methyl-2-oxopentanoic acid + Thiamin diphosphate => 2-Methyl-1-hydroxybutyl-ThPP. (S)-3-Methyl-2-oxopentanoic acid + Thiamin diphosphate <=> 2-Methyl-1-hydroxybutyl-ThPP + CO2 (R07603, EC 1.2.4.4). Catalysed by 2-oxoisovalerate dehydrogenase E1 component: KZP23_08720.
* Enzyme N6-(lipoyl)lysine + 2-Methyl-1-hydroxybutyl-ThPP => [Dihydrolipoyllysine-residue (2-methylpropanoyl)transferase] S-(2-methylbutanoyl)dihydrolipoyllysine + Thiamin diphosphate. 2-Methyl-1-hydroxybutyl-ThPP + Enzyme N6-(lipoyl)lysine <=> [Dihydrolipoyllysine-residue (2-methylpropanoyl)transferase] S-(2-methylbutanoyl)dihydrolipoyllysine + Thiamin diphosphate (R07604, EC 1.2.4.4). Catalysed by 2-oxoisovalerate dehydrogenase E1 component: KZP23_08720.
* 2-Methylacetoacetyl-CoA => Propanoyl-CoA + Acetyl-CoA. Propanoyl-CoA + Acetyl-CoA <=> CoA + 2-Methylacetoacetyl-CoA (R00927, EC 2.3.1.16). Catalysed by acetyl-CoA acyltransferase: KZP23_06080.
* Acetyl-CoA <=> Acetoacetyl-CoA. 2 Acetyl-CoA <=> CoA + Acetoacetyl-CoA (R00238, EC 2.3.1.16, 2.3.1.9). Catalysed by acetyl-CoA C-acetyltransferase: KZP23_19345; acetyl-CoA acyltransferase: KZP23_06080.
* (S)-Methylmalonate semialdehyde => Methylmalonate. (S)-Methylmalonate semialdehyde + NAD+ + H2O <=> Methylmalonate + NADH + H+ (R03869, EC 1.2.1.3). Catalysed by aldehyde dehydrogenase (NAD+): KZP23_04500.
* L-Valine <=> 3-Methyl-2-oxobutanoic acid. L-Valine + 2-Oxoglutarate <=> 3-Methyl-2-oxobutanoic acid + L-Glutamate (R01214, EC 2.6.1.42). Catalysed by branched-chain amino acid aminotransferase: KZP23_08290, KZP23_11020.
* L-Valine <=> 3-Methyl-2-oxobutanoic acid. L-Valine + H2O + NAD+ <=> 3-Methyl-2-oxobutanoic acid + Ammonia + NADH + H+ (R01434, EC 1.4.1.9). Catalysed by leucine dehydrogenase: KZP23_08945.
* L-Isoleucine <=> (S)-3-Methyl-2-oxopentanoic acid. L-Isoleucine + 2-Oxoglutarate <=> (S)-3-Methyl-2-oxopentanoic acid + L-Glutamate (R02199, EC 2.6.1.42). Catalysed by branched-chain amino acid aminotransferase: KZP23_08290, KZP23_11020.

## Other genes on the map
* KZP23_18780: CoA transferase subunit
* KZP23_18785: 3-oxoacid CoA-transferase subunit
